Pathway: Styrene degradation - Christiangramia fulva
KEGG pathway grs00643
Organism: Christiangramia fulva (Prokaryotes > Bacteria > Bacteroidota > Christiangramia)
Genes are placed on KEGG's reference pathway by orthology. The organism may not use every step.
Class: Metabolism > Xenobiotics biodegradation and metabolism

Reactions:
  Homogentisate => 4-Maleylacetoacetate. Homogentisate + Oxygen <=> 4-Maleylacetoacetate (R02519, EC 1.13.11.5). Catalysed by homogentisate 1,2-dioxygenase: C7S20_06555.
  4-Fumarylacetoacetate => Fumarate + Acetoacetate. Acetoacetate + Fumarate <=> 4-Fumarylacetoacetate + H2O (R01364, EC 3.7.1.2). Catalysed by fumarylacetoacetase: fahA (C7S20_11565).
  Acrylamide => Acrylic acid. Acrylic acid + Ammonia <=> Acrylamide + H2O (R05551, EC 3.5.1.4). Catalysed by amidase: C7S20_11685.
  3-Vinylcatechol => 2-Hydroxy-6-oxoocta-2,4,7-trienoate. 3-Vinylcatechol + Oxygen <=> 2-Hydroxy-6-oxoocta-2,4,7-trienoate (R05404, EC 1.13.11.2). Catalysed by catechol 2,3-dioxygenase: C7S20_14365.
  2-Phenylacetamide => Phenylacetic acid. 2-Phenylacetamide + H2O <=> Phenylacetic acid + Ammonia (R02540, EC 3.5.1.4). Catalysed by amidase: C7S20_11685.
